L-lysine biosynthesis via DAP pathway in Acidithiobacillus marinus

Class: Amino-acid biosynthesis. Proteins placed by automatic annotation (unreviewed entries).

Sub-pathway: (S)-tetrahydrodipicolinate from L-aspartate
Step 1 of 4: aspartate kinase (EC 2.7.2.4). Genes: B1757_01890 (A0A2I1DQL1)
  L-aspartate + ATP = 4-phospho-L-aspartate + ADP [RHEA:23776]
Step 2 of 4: aspartate-semialdehyde dehydrogenase (EC 1.2.1.11). Genes: asd (B1757_09380, A0A2I1DKV4)
  L-aspartate 4-semialdehyde + phosphate + NADP(+) = 4-phospho-L-aspartate + NADPH + H(+) [RHEA:24284]
Step 3 of 4: 4-hydroxy-tetrahydrodipicolinate synthase (EC 4.3.3.7). Genes: dapA (B1757_08990, A0A2I1DLF4)
  L-aspartate 4-semialdehyde + pyruvate = (2S,4S)-4-hydroxy-2,3,4,5-tetrahydrodipicolinate + H2O + H(+) [RHEA:34171]
Step 4 of 4: 4-hydroxy-tetrahydrodipicolinate reductase (EC 1.17.1.8). Genes: dapB (B1757_07945, A0A2I1DLX4)
  (S)-2,3,4,5-tetrahydrodipicolinate + NADP(+) + H2O = (2S,4S)-4-hydroxy-2,3,4,5-tetrahydrodipicolinate + NADPH + H(+) [RHEA:35331]
  (S)-2,3,4,5-tetrahydrodipicolinate + NAD(+) + H2O = (2S,4S)-4-hydroxy-2,3,4,5-tetrahydrodipicolinate + NADH + H(+) [RHEA:35323]

Sub-pathway: LL-2,6-diaminopimelate from (S)-tetrahydrodipicolinate (succinylase route)
Step 1 of 3: 2,3,4,5-tetrahydropyridine-2,6-dicarboxylate N-succinyltransferase (EC 2.3.1.117). Genes: dapD (B1757_05035, A0A2I1DNA4)
  (S)-2,3,4,5-tetrahydrodipicolinate + succinyl-CoA + H2O = (S)-2-succinylamino-6-oxoheptanedioate + CoA [RHEA:17325]
Step 3 of 3: succinyl-diaminopimelate desuccinylase (EC 3.5.1.18). Genes: dapE (B1757_05030, A0A2I1DNA0)
  N-succinyl-(2S,6S)-2,6-diaminopimelate + H2O = (2S,6S)-2,6-diaminopimelate + succinate [RHEA:22608]

Sub-pathway: DL-2,6-diaminopimelate from LL-2,6-diaminopimelate
Step 1 of 1: diaminopimelate epimerase (EC 5.1.1.7). Genes: dapF (B1757_07840, A0A2I1DLW1)
  (2S,6S)-2,6-diaminopimelate = meso-2,6-diaminopimelate [RHEA:15393]

Sub-pathway: L-lysine from DL-2,6-diaminopimelate
Step 1 of 1: diaminopimelate decarboxylase (EC 4.1.1.20). Genes: lysA (B1757_06595, A0A2I1DM87)
  meso-2,6-diaminopimelate + H(+) = L-lysine + CO2 [RHEA:15101]
